Phenylacetate degradation in Acinetobacter rudis CIP 110305

Class: Aromatic compound metabolism. Proteins placed by automatic annotation (unreviewed entries).

Member: phenylacetate--CoA ligase (EC 6.2.1.30). Genes: F945_00643 (S3NI91)
  2-phenylacetate + ATP + CoA = phenylacetyl-CoA + AMP + diphosphate [RHEA:20956]
